# Carbohydrate metabolism > starch metabolism > degradation > hydrolysis and phosphorolysis > starch-debranching activities > isoamylase (ISA3)

Organism: Trochodendron aralioides
Source: MapMan bin assignment (PLAZA 5.0)

Genes assigned to this bin (1):
- TAR381G1146

Identifier: 3.2.3.3.2.1
Parent bin: Carbohydrate metabolism > starch metabolism > degradation > hydrolysis and phosphorolysis > starch-debranching activities
